L-tryptophan degradation via kynurenine pathway in Colletotrichum sublineola

Class: Amino-acid degradation. Proteins placed by automatic annotation (unreviewed entries).

Sub-pathway: L-kynurenine from L-tryptophan
Step 2 of 2: arylformamidase (EC 3.5.1.9). Genes: CSUB01_02964 (A0A066XP85)
  N-formyl-L-kynurenine + H2O = L-kynurenine + formate + H(+) [RHEA:13009]
